Glycolysis / Gluconeogenesis in Methylocystis bryophila S285
Subsystem of EMBL GEMs Methylocystis bryophila S285, a genome-scale metabolic model of Methylocystis bryophila S285. It holds 17 reactions and 19 genes.
The model file names no subsystems; reactions are grouped by the subsystem or pathway that their identifiers have in BiGG, VMH, KEGG or MetaCyc, so a group may be only a fragment of its pathway.

1. Alcohol dehydrogenase (ethanol, NADP) (ALCD2y), EC 1.1.1.1, 1.1.1.184, 1.1.1.2
   Ethanol + NADP+ <-> Acetaldehyde + H+ + NADPH  (cytosol)
   Genes: WP_085770344.1

2. Enolase (ENO), EC 4.2.1.11
   D-Glycerate 2-phosphate <-> H2O + Phosphoenolpyruvate  (cytosol)
   Genes: WP_085771459.1

3. Pyruvate kinase (PYK), EC 2.7.1.40
   ADP + H+ + Phosphoenolpyruvate -> ATP + Pyruvate  (cytosol)
   Genes: WP_085770908.1 or WP_085772262.1

4. Phosphoenolpyruvate synthase (PPS), EC 2.7.9.2
   ATP + H2O + Pyruvate -> AMP + 2 H+ + Phosphoenolpyruvate + Phosphate  (cytosol)
   Genes: WP_085772839.1

5. Fructose-bisphosphate aldolase (FBA), EC 4.1.2.13
   D-Fructose 1,6-bisphosphate <-> Dihydroxyacetone phosphate + Glyceraldehyde 3-phosphate  (cytosol)
   Genes: WP_085771688.1

6. Triose-phosphate isomerase (TPI), EC 5.3.1.1
   Dihydroxyacetone phosphate <-> Glyceraldehyde 3-phosphate  (cytosol)
   Genes: WP_085770362.1 or WP_085771844.1

7. Glyceraldehyde-3-phosphate dehydrogenase (GAPD), EC 1.2.1.59
   Glyceraldehyde 3-phosphate + NAD+ + Phosphate <-> 3-Phospho-D-glyceroyl phosphate + H+ + NADH  (cytosol)
   Genes: WP_085771841.1

8. Phosphoglycerate kinase (PGK), EC 2.7.2.3
   3-Phospho-D-glycerate + ATP <-> 3-Phospho-D-glyceroyl phosphate + ADP  (cytosol)
   Genes: WP_085771844.1

9. Fructose-bisphosphatase (FBP), EC 3.1.3.11
   D-Fructose 1,6-bisphosphate + H2O -> D-Fructose 6-phosphate + Phosphate  (cytosol)
   Genes: WP_085773566.1

10. Glucose-6-phosphate isomerase (PGI), EC 5.3.1.9
   D-Glucose 6-phosphate <-> D-Fructose 6-phosphate  (cytosol)
   Genes: WP_085770313.1

11. Glycine-cleavage complex (GCCc), EC 1.8.1.4
   NAD+ + Dihydrolipolprotein -> H+ + NADH + Lipoylprotein  (cytosol)
   Genes: WP_085772765.1

12. Hexokinase (D-glucose:ATP) (HEX1), EC 2.7.1.2
   ATP + D-Glucose -> ADP + D-Glucose 6-phosphate + H+  (cytosol)
   Genes: WP_085772428.1

13. PEPCK re (PEPCK_re), EC 4.1.1.32
   GTP + Oxaloacetate -> CO2 + GDP + Phosphoenolpyruvate  (cytosol)
   Genes: WP_085773839.1

14. Phosphoglycerate mutase (PGM), EC 5.4.2.12
   D-Glycerate 2-phosphate <-> 3-Phospho-D-glycerate  (cytosol)
   Genes: WP_085771226.1 or WP_085772476.1 or WP_085773726.1

15. Glycogen phosphorylase (GLCP)
   Glycogen + Phosphate -> D-Glucose 1-phosphate  (cytosol)

16. Glucose-1-phosphate adenylyltransferase (GLGC), EC 2.7.7.27
   ATP + D-Glucose 1-phosphate + H+ -> ADPglucose + Diphosphate  (cytosol)
   Genes: WP_085773626.1

17. Glycogen synthase (ADPGlc) (GLCS1), EC 2.4.1.21
   ADPglucose -> ADP + Glycogen + H+  (cytosol)
   Genes: WP_085769996.1